Glycine and Serine Metabolism in Xanthomonas phaseoli pv. manihotis str. CIO151
Subsystem of Xam_rpfCGH_CSM_DEGs_workspace (davidoctaviobotero/Xpm_metabolic_model), a genome-scale metabolic model of Xanthomonas phaseoli pv. manihotis str. CIO151. It holds 3 reactions and 4 genes.
The model file names no subsystems; reactions are grouped by the subsystem or pathway that their identifiers have in BiGG, VMH, KEGG or MetaCyc, so a group may be only a fragment of its pathway.

reaction | equation | compartment | EC | gene rule | PMID
Glycine C-acetyltransferase | CoA + L-2-Amino-3-oxobutanoate <-> Acetyl-CoA + Glycine | cytosol | 2.3.1.29, 2.3.1.37 | 1185660.4.peg.1045 | -
Glycerate kinase | ATP C10H12N5O13P3 + (R)-Glycerate <-> H+ + ADP C10H12N5O10P2 + D-Glycerate 2-phosphate | cytosol | 2.7.1.165, 2.7.1.31 | 1185660.4.peg.1376 | -
Phosphoglycerate dehydrogenase | H+ + NADH + 3-Phosphohydroxypyruvate <-> NAD+ + 3-Phospho-D-glycerate | cytosol | 1.1.1.95 | 1185660.4.peg.1889 or 1185660.4.peg.17 | -